AGORA2 Massilioclostridium coli DSM 103344: Pentose and glucuronate interconversions
Organism: Massilioclostridium coli DSM 103344
5 reactions and 5 genes.
Reactions are grouped by the subsystem they have in other AGORA2 strains.

1. L-arabinitol:NADP oxidoreductase, EC 1.1.1.21
   L-arabinitol + NADP+ ⇌ L-arabinose + H+ + NADPH  (cytoplasm)
   Genes: BQ2683_RS02925

2. Lyxose isomerase, EC 5.3.1.15
   L-Lyxose → L-xylulose  (cytoplasm)
   Genes: BQ2683_RS06250

3. L-ribulose-5-phosphate 3-epimerase
   L-Ribulose 5-phosphate ⇌ L-Xylulose 5-phosphate  (cytoplasm)
   Genes: BQ2683_RS03475

4. L-ribulose-phosphate 4-epimerase, EC 5.1.3.4
   L-Ribulose 5-phosphate ⇌ D-xylulose 5-phosphate(2-)  (cytoplasm)
   Genes: BQ2683_RS03485

5. UDPglucoseNAD+ oxidoreductase, EC 1.1.1.22
   H2O + 2 NAD+ + UDPglucose ⇌ 3 H+ + 2 NADH + UDP-D-glucuronate  (cytoplasm)
   Genes: BQ2683_RS12105